Glycolysis in Anoxybacillus kestanbolensis

Class: Carbohydrate degradation. Proteins placed by automatic annotation (unreviewed entries).

Sub-pathway: D-glyceraldehyde 3-phosphate and glycerone phosphate from D-glucose
Step 2 of 4: glucose-6-phosphate isomerase (EC 5.3.1.9). Genes: pgi (BO219_11350, A0A1V3FIR2)
  alpha-D-glucose 6-phosphate = beta-D-fructose 6-phosphate [RHEA:11816]
Step 3 of 4: 6-phosphofructokinase (EC 2.7.1.11). Genes: pfkA (BO219_09145, A0A1V3FM68)
  beta-D-fructose 6-phosphate + ATP = beta-D-fructose 1,6-bisphosphate + ADP + H(+) [RHEA:16109]

Sub-pathway: D-glyceraldehyde 3-phosphate from glycerone phosphate
Step 1 of 1: triose-phosphate isomerase (EC 5.3.1.1). Genes: tpiA (BO219_12255, A0A1V3FGJ3)
  D-glyceraldehyde 3-phosphate = dihydroxyacetone phosphate [RHEA:18585]

Sub-pathway: pyruvate from D-glyceraldehyde 3-phosphate
Step 2 of 5: phosphoglycerate kinase (EC 2.7.2.3). Genes: pgk (BO219_12260, A0A1V3FGV7)
  (2R)-3-phosphoglycerate + ATP = (2R)-3-phospho-glyceroyl phosphate + ADP [RHEA:14801]
Step 3 of 5: phosphoglycerate mutase (2,3-diphosphoglycerate-dependent) (EC 5.4.2.11); phosphoglycerate mutase (2,3-diphosphoglycerate-independent) (EC 5.4.2.12). Genes: gpmI (BO219_12250, A0A1V3FGP6)
  (2R)-2-phosphoglycerate = (2R)-3-phosphoglycerate [RHEA:15901]
Step 4 of 5: phosphopyruvate hydratase (EC 4.2.1.11). Genes: eno (BO219_12245, A0A1V3FGV4)
  (2R)-2-phosphoglycerate = phosphoenolpyruvate + H2O [RHEA:10164]
Step 5 of 5: pyruvate kinase (EC 2.7.1.40). Genes: BO219_09150 (A0A1V3FLW1)
  pyruvate + ATP = phosphoenolpyruvate + ADP + H(+) [RHEA:18157]
